Protein ubiquitination in Nematocida parisii ERTm3

Class: Protein modification. Proteins placed by automatic annotation (unreviewed entries).

Other members. Genes: NEQG_02230 (I3EEN6), NEQG_01496 (I3EFQ5), NEQG_01386 (I3EHJ9), NEQG_00704 (I3EI38), NEQG_00726 (I3EI60), NEQG_00367 (I3EK50)
